Proteasomal Pup-dependent pathway in Arthrobacter yangruifuii

Class: Protein degradation. Proteins placed by automatic annotation (unreviewed entries).

Other members. Genes: prcA (GD627_08020, A0A5N6MGE2), pafA (GD627_08015, A0A5N6MGH3), pup (GD627_08030, A0A5N6MGU4), prcB (GD627_08025, A0A5N6MH35)
